7,8-dihydroneopterin triphosphate biosynthesis in Rhodotorula toruloides

Class: Cofactor biosynthesis. Proteins placed by automatic annotation (unreviewed entries).

Other members. Genes: FGENESH: predicted gene_12.234 (BN2166_0060740, A0A0K3CMK4)
